Multi-process regulation > calcium-dependent signalling > calcium sensor (CML)
Beta vulgaris, MapMan bin assignment (PLAZA 5.0)

Identifier: 27.7.2
Parent bin: Multi-process regulation > calcium-dependent signalling

Genes assigned to this bin (33):
EL10Ac3g07361, EL10Ac5g10596, EL10Ac3g07182, EL10Ac5g11227, EL10Ac6g14878, EL10Ac4g09747, EL10Ac2g03275, EL10Ac9g21991, EL10Ac5g12555, EL10Ac1g00907, EL10Ac3g07145, EL10Ac4g07804, EL10Ac5g12611, EL10Ac1g00489, EL10Ac3g05946, EL10Ac3g07423, EL10Ac4g10105, EL10Ac2g04468, EL10Ac3g05804, EL10Ac5g12853, EL10Ac8g18714, EL10Ac3g05066, EL10Ac3g07140, EL10Ac4g08744, EL10Ac4g07497,
EL10Ac2g03704, EL10Ac5g11805, EL10Ac4g09665, EL10Ac8g20052, EL10Ac7g17146, EL10Ac1g01710, EL10Ac9g22374, EL10Ac7g15827
